# Ubiquinone and other terpenoid-quinone biosynthesis - Sporomusa malonica
KEGG pathway smaw00130
Organism: Sporomusa malonica (Prokaryotes > Bacteria > other Bacillota > Sporomusa)
Projected from a reference pathway through KEGG orthologs, so not all of it need apply to this organism.
Only part of this genome's gene assignments is listed here.
Class: Metabolism > Metabolism of cofactors and vitamins

[Reactions]
  Phylloquinone => Phylloquinol. Phylloquinone + NADH + H+ <=> Phylloquinol + NAD+ (R03816, EC 1.6.5.2). Catalysed by NAD(P)H dehydrogenase (quinone): pnpB (SMWOGL2_02790).
  Menaquinone => Menaquinol. Menaquinone + H+ + NADH <=> Menaquinol + NAD+ (R02964, EC 1.6.5.2). Catalysed by NAD(P)H dehydrogenase (quinone): pnpB.
